A KEGG organism pathway
Organism: Sturnira hondurensis (Eukaryotes > Animals > Mammals > Chiroptera)
Projected from a reference pathway through KEGG orthologs, so not all of it need apply to this organism.

Interactions and regulation (reference wiring, genes placed by orthology)
Key: -> activation, -| inhibition, => induced expression, =| repressed expression, --- binding, -+- dissociation, ..> indirect effect, -/- lost interaction, ... state change.
Cholic acid/Chenodeoxycholate/Taurocholate --- NR1H4
NR1H4 --- RXRA
NR1H4 => NR0B2; ABCB11; ABCC2
NR0B2 =| CYP7A1; SLCO1A2/118978343 [SLCO1B]; SLC10A1
NR1H4 => ABCB4; the complex of SLC51A + SLC51B
SCT -> SCTR
SCTR -> 118996538 [GNAS]/118996540 [GNAS]
118996538 [GNAS]/118996540 [GNAS] -> ADCY1 group (ADCY1, ADCY2, ADCY3, ADCY4, ADCY5, ADCY6, ADCY7, ADCY8, ADCY9)
ADCY1 group -> 3',5'-Cyclic AMP
3',5'-Cyclic AMP -> PRKACA/PRKACB
PRKACA/PRKACB -> CFTR

Genes
HMGCR (118977261): hydroxymethylglutaryl-CoA reductase (NADPH) [K00021; EC 1.1.1.34]
CYP7A1 (118974982): cholesterol 7alpha-monooxygenase [K00489; EC 1.14.14.23]
BAAT (118979701): bile acid-CoA:amino acid N-acyltransferase [K00659; EC 2.3.1.65, 3.1.2.27, 3.1.2.2]
118978260: UDP-glucuronosyltransferase 2B31-like isoform X1 [K00699; EC 2.4.1.17]
UGT2A1 (118978261): UDP-glucuronosyltransferase 2A1 isoform X1 [K00699; EC 2.4.1.17]
118978262: UDP-glucuronosyltransferase 2A3-like [K00699; EC 2.4.1.17]
118978916: UDP-glucuronosyltransferase 2B31-like [K00699; EC 2.4.1.17]
118984145: UDP-glucuronosyltransferase 2B31-like isoform X1 [K00699; EC 2.4.1.17]
118984162: UDP-glucuronosyltransferase 2B31-like [K00699; EC 2.4.1.17]
119001013: UDP-glucuronosyltransferase 2B31-like [K00699; EC 2.4.1.17]
119003045: UDP-glucuronosyltransferase 1A1-like isoform X1 [K00699; EC 2.4.1.17]
EPHX1 (119003202): microsomal epoxide hydrolase [K01253; EC 3.3.2.9]
FXYD2 (118994776): sodium/potassium-transporting ATPase subunit gamma isoform X1 [K01538]
ATP1A1 (118982030): sodium/potassium-transporting ATPase subunit alpha-1 [K01539; EC 7.2.2.13]
118996417: sodium/potassium-transporting ATPase subunit alpha-2 [K01539; EC 7.2.2.13]
118996431: sodium/potassium-transporting ATPase subunit alpha-4 [K01539; EC 7.2.2.13]
ATP1A3 (119000480): sodium/potassium-transporting ATPase subunit alpha-3 isoform X1 [K01539; EC 7.2.2.13]
ATP1B2 (118974621): sodium/potassium-transporting ATPase subunit beta-2 isoform X1 [K01540]
ATP1B1 (118979057): sodium/potassium-transporting ATPase subunit beta-1 [K01540]
ATP1B3 (118990746): sodium/potassium-transporting ATPase subunit beta-3 [K01540]
ATP1B4 (118998368): protein ATP1B4 [K01540]
SLCO1A2 (118978354): solute carrier organic anion transporter family member 1A2 isoform X1 [K03460]
PRKACA (118984085): cAMP-dependent protein kinase catalytic subunit alpha [K04345; EC 2.7.11.11]
PRKACB (118997372): cAMP-dependent protein kinase catalytic subunit beta isoform X1 [K04345; EC 2.7.11.11]
SCTR (118989547): secretin receptor [K04588]
118996538: guanine nucleotide-binding protein G(s) subunit alpha-like isoform X1 [K04632]
118996540: neuroendocrine secretory protein 55-like [K04632]
KCNN2 (118977287): small conductance calcium-activated potassium channel protein 2 isoform X1 [K04943]
CFTR (118999581): cystic fibrosis transmembrane conductance regulator [K05031; EC 5.6.1.6]
118978343: solute carrier organic anion transporter family member 1B3-like isoform X1 [K05043]
SCT (118982249): secretin [K05263]
ABCB1 (119000974): ATP-dependent translocase ABCB1 isoform X1 [K05658; EC 7.6.2.2]
ABCB4 (119000975): phosphatidylcholine translocator ABCB4 isoform X1 [K05659; EC 7.6.2.2]
ABCB11 (118985738): bile salt export pump isoform X1 [K05664]
ABCC2 (118999528): canalicular multispecific organic anion transporter 1 [K05666]
ABCC3 (118994239): canalicular multispecific organic anion transporter 2 isoform X1 [K05667]
ABCC4 (118994797): multidrug resistance-associated protein 4 [K05673]
ABCG2 (118987065): broad substrate specificity ATP-binding cassette transporter ABCG2 isoform X1 [K05681]
ABCG5 (119001276): ATP-binding cassette sub-family G member 5 [K05683]
ABCG8 (119001275): ATP-binding cassette sub-family G member 8 [K05684]
SLC9A1 (118977748): sodium/hydrogen exchanger 1 [K05742]
SLC2A1 (118977686): solute carrier family 2, facilitated glucose transporter member 1 [K07299]
ADCY1 (118983483): adenylate cyclase type 1 isoform X1 [K08041; EC 4.6.1.1]
ADCY2 (118998674): adenylate cyclase type 2 isoform X1 [K08042; EC 4.6.1.1]
ADCY3 (119001392): adenylate cyclase type 3 isoform X1 [K08043; EC 4.6.1.1]
ADCY4 (118980863): adenylate cyclase type 4 isoform X1 [K08044; EC 4.6.1.1]
ADCY5 (118990736): adenylate cyclase type 5 isoform X1 [K08045; EC 4.6.1.1]
ADCY6 (118976509): adenylate cyclase type 6 [K08046; EC 4.6.1.1]
ADCY7 (119001137): adenylate cyclase type 7 isoform X1 [K08047; EC 4.6.1.1]
ADCY8 (118988683): adenylate cyclase type 8 isoform X1 [K08048; EC 4.6.1.1]
ADCY9 (118975805): adenylate cyclase type 9 [K08049; EC 4.6.1.1]
SLC22A7 (118991821): solute carrier family 22 member 7 isoform X1 [K08204]
SLC22A8 (118991639): solute carrier family 22 member 8 isoform X1 [K08205]
RXRA (118980369): retinoic acid receptor RXR-alpha isoform X1 [K08524]
NR1H4 (119002180): farnesoid X receptor [K08537]
NR0B2 (118977713): nuclear receptor subfamily 0 group B member 2 [K08563]
SLC27A5 (118988175): bile acyl-CoA synthetase [K08748; EC 6.2.1.7]
AQP1 (118983556): aquaporin-1 [K09864]
AQP4 (118977371): aquaporin-4 isoform X1 [K09866]
AQP8 (118990443): LOW QUALITY PROTEIN: aquaporin-8 [K09869]
AQP9 (118992257): aquaporin-9 [K09877]
SLC9A3 (118998644): sodium/hydrogen exchanger 3 isoform X1 [K12040]
SLC4A4 (118999099): electrogenic sodium bicarbonate cotransporter 1 isoform X1 [K13575]
SLC4A2 (118975547): anion exchange protein 2 isoform X1 [K13855]
SLC4A5 (119000083): electrogenic sodium bicarbonate cotransporter 4 isoform X1 [K13857]
SCARB1 (118991006): scavenger receptor class B member 1 isoform X1 [K13885]
SLC5A1 (118991321): sodium/glucose cotransporter 1 [K14158]
119001874: sodium/glucose cotransporter 1-like [K14158]
SLC10A1 (118976939): sodium/bile acid cotransporter [K14341]
SLC10A2 (118983847): ileal sodium/bile acid cotransporter [K14342]
NCEH1 (118987391): neutral cholesterol ester hydrolase 1 [K14349; EC 3.1.1.-]
SLC51A (118980952): organic solute transporter subunit alpha [K14360]
SLC51B (118992314): organic solute transporter subunit beta [K14361]
CA2 (118989873): carbonic anhydrase 2 isoform X1 [K18245; EC 4.2.1.1]

Name of this pathway: Bile secretion - Sturnira hondurensis
KEGG pathway shon04976
Class: Organismal Systems > Digestive system

Bile is a vital secretion, essential for digestion and absorption of fats and fat-soluble vitamins in the small intestine. Moreover, bile is an important route of elimination for excess cholesterol and many waste product, bilirubin, drugs and toxic compounds. Bile secretion depends on the function of membrane transport systems in hepatocytes and cholangiocytes and on the structural and functional integrity of the biliary tree. The hepatocytes generate the so-called primary bile in their canaliculi. Cholangiocytes modify the canalicular bile by secretory and reabsorptive processes as bile passes through the bile ducts. The main solutes in bile are bile acids, which stimulate bile secretion osmotically, as well as facilitate the intestinal absorption of dietary lipids by their detergent properties. Bile acids are also important signalling molecules. Through the activation of nuclear receptors, they regulate their own synthesis and transport rates.
